A KEGG organism pathway
Organism: Marinobacterium sp. LSUCC0821 (Prokaryotes > Bacteria > other Gammaproteobacteria > Marinobacterium)
The steps and any description are KEGG's general ones. This genome's genes are matched to them by orthology.
Only part of this genome's gene assignments is listed here.

## Reaction sequence 1
1. 3,4-Dihydroxyphenylacetate <=> 2-Hydroxy-5-carboxymethylmuconate semialdehyde. 3,4-Dihydroxyphenylacetate + Oxygen <=> 2-Hydroxy-5-carboxymethylmuconate semialdehyde (R03303, EC 1.13.11.15). Catalysed by 3,4-dihydroxyphenylacetate 2,3-dioxygenase: hpaD (HH196_02920).
2. 2-Hydroxy-5-carboxymethylmuconate semialdehyde <=> 5-Carboxymethyl-2-hydroxymuconate. 2-Hydroxy-5-carboxymethylmuconate semialdehyde + NAD+ + H2O <=> 5-Carboxymethyl-2-hydroxymuconate + NADH + H+ (R04418, EC 1.1.1.312, 1.2.1.60). Catalysed by 5-carboxymethyl-2-hydroxymuconic-semialdehyde dehydrogenase: hpaE (HH196_02930); 2-hydroxy-4-carboxymuconate semialdehyde hemiacetal dehydrogenase: HH196_02890.
3. 5-Carboxymethyl-2-hydroxymuconate <=> 5-Carboxy-2-oxohept-3-enedioate (R04379, EC 5.3.3.10). Catalysed by 5-carboxymethyl-2-hydroxymuconate isomerase: HH196_02955.
4. 5-Carboxy-2-oxohept-3-enedioate => 2-Hydroxyhepta-2,4-dienedioate. 5-Carboxy-2-oxohept-3-enedioate <=> 2-Hydroxyhepta-2,4-dienedioate + CO2 (R04380, EC 4.1.1.68). Catalysed by 5-oxopent-3-ene-1,2,5-tricarboxylate decarboxylase / 2-hydroxyhepta-2,4-diene-1,7-dioate isomerase: HH196_02935.
5. 2-Hydroxyhepta-2,4-dienedioate <=> 2-Oxohept-3-enedioate. 2-Oxohept-3-enedioate <=> 2-Hydroxyhepta-2,4-dienedioate (R04134, EC 5.3.3.-). Catalysed by 5-oxopent-3-ene-1,2,5-tricarboxylate decarboxylase / 2-hydroxyhepta-2,4-diene-1,7-dioate isomerase: HH196_02935.

## Further reactions
* L-Tyrosine <=> 3-(4-Hydroxyphenyl)pyruvate. L-Tyrosine + 2-Oxoglutarate <=> 3-(4-Hydroxyphenyl)pyruvate + L-Glutamate (R00734, EC 2.6.1.1, 2.6.1.9). Catalysed by aspartate aminotransferase: HH196_02790; histidinol-phosphate aminotransferase: HH196_03860, HH196_06020.
* 4-Maleylacetoacetate <=> 4-Fumarylacetoacetate (R03181, EC 5.2.1.2). Catalysed by maleylacetoacetate isomerase: maiA (HH196_06870).
* 2,5-Dihydroxybenzoate => Maleylpyruvate. 2,5-Dihydroxybenzoate + Oxygen <=> Maleylpyruvate (R02656, EC 1.13.11.4). Catalysed by gentisate 1,2-dioxygenase: HH196_06865.
* 3-Fumarylpyruvate => Pyruvate + Fumarate. 3-Fumarylpyruvate + H2O <=> Fumarate + Pyruvate (R01085, EC 3.7.1.20). Catalysed by fumarylpyruvate hydrolase: HH196_03920, HH196_06860.
* 2-Hydroxy-5-carboxymethylmuconate semialdehyde <=> 5-Carboxymethyl-2-hydroxymuconate. 2-Hydroxy-5-carboxymethylmuconate semialdehyde + NADP+ + H2O <=> 5-Carboxymethyl-2-hydroxymuconate + NADPH + H+ (R04419, EC 1.1.1.312). Catalysed by 2-hydroxy-4-carboxymuconate semialdehyde hemiacetal dehydrogenase: HH196_02890.
* 2-Hydroxyhepta-2,4-dienedioate => 2,4-Dihydroxyhept-2-enedioate. 2-Hydroxyhepta-2,4-dienedioate + H2O <=> 2,4-Dihydroxyhept-2-enedioate (R06897, EC 4.2.1.-). Catalysed by 2-oxo-hept-3-ene-1,7-dioate hydratase: hpaH (HH196_02950).
* 2,4-Dihydroxyhept-2-enedioate => Succinate semialdehyde. Succinate semialdehyde + Pyruvate <=> 2,4-Dihydroxyhept-2-enedioate (R01647, EC 4.1.2.52). Catalysed by 4-hydroxy-2-oxoheptanedioate aldolase: hpaI (HH196_02945).
* Succinate semialdehyde => Succinate. Succinate semialdehyde + NAD+ + H2O <=> Succinate + NADH + H+ (R00713, EC 1.2.1.16). Catalysed by succinate-semialdehyde dehydrogenase / glutarate-semialdehyde dehydrogenase: HH196_02960.
* Succinate semialdehyde => Succinate. Succinate semialdehyde + NADP+ + H2O <=> Succinate + NADPH + H+ (R00714, EC 1.2.1.16, 1.2.1.79). Catalysed by succinate-semialdehyde dehydrogenase / glutarate-semialdehyde dehydrogenase: HH196_02960.
* 2-Oxohept-3-enedioate => 2,4-Dihydroxyhept-2-enedioate. 2-Oxohept-3-enedioate + H2O <=> 2,4-Dihydroxyhept-2-enedioate (R04132, EC 4.2.1.-). Catalysed by 2-oxo-hept-3-ene-1,7-dioate hydratase: hpaH.

This pathway is Tyrosine metabolism - Marinobacterium sp. LSUCC0821.
KEGG pathway marl00350
Class: Metabolism > Amino acid metabolism

## Modules complete in this genome
* Homoprotocatechuate degradation, homoprotocatechuate => 2-oxohept-3-enedioate (M00533)
